EMBL GEMs Carboxydothermus hydrogenoformans Z 2901: Glycine and Serine Metabolism
Organism: Carboxydothermus hydrogenoformans Z 2901
9 reactions and 9 genes.
The model file names no subsystems; reactions are grouped by the subsystem or pathway that their identifiers have in BiGG, VMH, KEGG or MetaCyc, so a group may be only a fragment of its pathway.

1. Alanine glyoxylate aminotransferase  irreversible (AGTi), EC 2.6.1.44
   L-Alanine + Glyoxylate <=> Glycine + Pyruvate  (cytosol)
   Genes: WP_034541615.1

2. Glycine hydroxymethyltransferase, reversible (GHMT2r), EC 2.1.2.1
   L-Serine + 5,6,7,8-Tetrahydrofolate <=> Glycine + H2O + 5,10-Methylenetetrahydrofolate  (cytosol)
   Genes: WP_041538057.1

3. Glycine C-acetyltransferase (GLYAT), EC 2.3.1.37
   Acetyl-CoA + Glycine <=> L-2-Amino-3-oxobutanoate + CoA  (cytosol)

4. Glycerate kinase (GLYCK2), EC 2.7.1.31
   ATP + (R)-Glycerate => D-Glycerate 2-phosphate + ADP + H+  (cytosol)
   Genes: WP_011344178.1

5. Phosphoglycerate dehydrogenase (PGCD), EC 1.1.1.95
   3-Phospho-D-glycerate + NAD+ => 3-Phosphohydroxypyruvate + H+ + NADH  (cytosol)
   Genes: WP_011345551.1

6. Phosphoserine transaminase (PSERT), EC 2.6.1.52
   3-Phosphohydroxypyruvate + L-Glutamate => 2-Oxoglutarate + O-Phospho-L-serine  (cytosol)

7. Phosphoserine phosphatase (L-serine) (PSP_L), EC 3.1.3.3
   H2O + O-Phospho-L-serine => Phosphate + L-Serine  (cytosol)
   Genes: WP_011344417.1

8. L-serine deaminase (SERD_L), EC 4.3.1.19
   L-Serine => Ammonium + Pyruvate  (cytosol)
   Genes: WP_011345326.1 or (WP_011343630.1 and WP_011343631.1)

9. D-serine deaminase (SERD_D), EC 4.3.1.18
   D-Serine => Ammonium + Pyruvate  (cytosol)
   Genes: WP_011343015.1

Genes: WP_034541615.1, WP_041538057.1, WP_011344178.1, WP_011345551.1, WP_011344417.1, WP_011343015.1, WP_011345326.1, WP_011343630.1, WP_011343631.1